Thiamine biosynthesis in Changpingibacter yushuensis JY-X040

Genome GCF_014041995.1 (Actinomycetota); 2 of 11 orthologous groups present.

- ThiD, Hydroxymethylpyrimidine/phosphomethylpyrimidine kinase (COG0351; EC 2.7.1.49;EC 2.7.4.7): H2O17_RS00305 (WP_182049832.1, 266 aa)
- ThiL, Thiamine monophosphate kinase (COG0611; EC 2.7.4.16): H2O17_RS04825 (WP_182050647.1, 340 aa)
Not found in this genome: ThiC (COG0422), ThiS (COG2104), ThiE (COG0352), ThiI (COG0301), ThiG (COG2022), ThiH (COG1060), ThiM (COG2145), ThiN (COG1564), ThiR (COG1992)
